Organism: Marinomonas alcarazii. Proteins placed by automatic annotation (unreviewed entries).

Sub-pathway: L-valine from pyruvate
Step 1 of 4: acetolactate synthase (EC 2.2.1.6). Genes: DFP75_11199 (A0A318UTE7), DFP75_11198 (A0A318V402)
  2 pyruvate + H(+) = (2S)-2-acetolactate + CO2 [RHEA:25249]
Step 2 of 4: ketol-acid reductoisomerase (NADP(+)) (EC 1.1.1.86); ketol-acid reductoisomerase [NAD(P)(+)] (EC 1.1.1.383). Genes: ilvC (DFP75_105131, A0A318UZU4)
  (2R)-2,3-dihydroxy-3-methylbutanoate + NADP(+) = (2S)-2-acetolactate + NADPH + H(+) [RHEA:22068]
  (2R,3R)-2,3-dihydroxy-3-methylpentanoate + NADP(+) = (S)-2-ethyl-2-hydroxy-3-oxobutanoate + NADPH + H(+) [RHEA:13493]
Step 3 of 4: dihydroxy-acid dehydratase (EC 4.2.1.9). Genes: ilvD (DFP75_109131, A0A318US81)
  (2R,3R)-2,3-dihydroxy-3-methylpentanoate = (S)-3-methyl-2-oxopentanoate + H2O [RHEA:27694]
  (2R)-2,3-dihydroxy-3-methylbutanoate = 3-methyl-2-oxobutanoate + H2O [RHEA:24809]
Step 4 of 4: branched-chain-amino-acid transaminase (EC 2.6.1.42). Genes: DFP75_102478 (A0A318V3G3)
  L-leucine + 2-oxoglutarate = 4-methyl-2-oxopentanoate + L-glutamate [RHEA:18321]
  L-valine + 2-oxoglutarate = 3-methyl-2-oxobutanoate + L-glutamate [RHEA:24813]
  L-isoleucine + 2-oxoglutarate = (S)-3-methyl-2-oxopentanoate + L-glutamate [RHEA:24801]

Pathway: L-valine biosynthesis (amino-acid biosynthesis) in Marinomonas alcarazii.
